# Citrobacter koseri UTI-18-27

Carbohydrate-active enzymes of this genome, by CAZy family (locus or protein name [GenBank protein]).
Taxonomy ID: 545
Lineage: cellular organisms; Bacteria; Pseudomonadati; Pseudomonadota; Gammaproteobacteria; Enterobacterales; Enterobacteriaceae; Citrobacter
Glycoside Hydrolases (GH) in 48 proteins; GlycosylTransferases (GT) in 41 proteins; Carbohydrate Esterases (CE) in 4 proteins; Carbohydrate-Binding Modules (CBM) in 10 proteins

GH1 (3): ACSR9C_04015 (BglA) [YAE47566.1]; ACSR9C_04740 [YAE47702.1]; ACSR9C_05930 [YAE47907.1]
GH2 (1): ACSR9C_16760 [YAE45863.1]
GH3 (2): ACSR9C_12735 (NagZ) [YAE45102.1]; ACSR9C_07565 (BglX) [YAE48211.1]
GH4 (2): ACSR9C_12250 [YAE45016.1]; ACSR9C_00090 [YAE46834.1]
GH8 (1): ACSR9C_00935 (BcsZ) [YAE46998.1]
GH13 (4): ACSR9C_19160 [YAE46303.1]; ACSR9C_09100 (AmyA) [YAE48495.1]; ACSR9C_00710 (MalS) [YAE46954.1]; ACSR9C_19135 (TreC) [YAE46298.1]
GH18+CBM5+CBM5 (1): ACSR9C_14160 [YAE45374.1]
GH19 (2): ACSR9C_08705 [YAE48417.1]; ACSR9C_03995 (fragment) [YAE47562.1]
GH19+CBM73 (1): ACSR9C_14150 [YAE45372.1]
GH23 (5): ACSR9C_03645 (MltC) [YAE48888.1]; ACSR9C_05670 (MltF) [YAE47860.1]; ACSR9C_09855 (EmtA) [YAE48638.1]; ACSR9C_18490 (SltY) [YAE46186.1]; ACSR9C_14155 (IagB) [YAE45373.1]
GH23+CBM50+CBM50 (1): ACSR9C_17420 (MltD) [YAE45989.1]
GH24 (1): ACSR9C_13035 [YAE45161.1]
GH31 (2): ACSR9C_21220 [YAE46682.1]; ACSR9C_14480 [YAE45437.1]
GH32 (1): ACSR9C_17295 [YAE45968.1]
GH37 (2): ACSR9C_09905 [YAE48647.1]; ACSR9C_01000 [YAE47011.1]
GH38 (2): ACSR9C_19155 [YAE46302.1]; ACSR9C_14965 (MngB) [YAE45527.1]
GH43 (1): ACSR9C_17910 [YAE46074.1]
GH73 (1): ACSR9C_12860 (FlgJ) [YAE45127.1]
GH77 (1): ACSR9C_01510 (MalQ) [YAE47104.1]
GH88 (2): ACSR9C_03295 [YAE47430.1]; ACSR9C_15115 [YAE45556.1]
GH102 (1): ACSR9C_04350 (MltA) [YAE47627.1]
GH103 (1): ACSR9C_04815 (MltB) [YAE47717.1]
GH105 (1): ACSR9C_09385 (BglB) [YAE48547.1]
GH154 (2): ACSR9C_15125 [YAE45558.1]; ACSR9C_03285 [YAE47428.1]
GH186 (2): ACSR9C_10960 [YAE48839.1]; ACSR9C_13195 (MdoG) [YAE45192.1]
GHnc (2): ACSR9C_00715 [YAE46955.1]; ACSR9C_00140 [YAE46844.1]
GT2 (8): ACSR9C_00925 (BcsA) [YAE46996.1]; ACSR9C_00525 [YAE46919.1]; ACSR9C_13190 (MdoH) [YAE45191.1]; ACSR9C_07945 (WcaE) [YAE48284.1]; ACSR9C_00485 [YAE46911.1]; ACSR9C_17025 [YAE45915.1]; ACSR9C_07925 (WcaA) [YAE48280.1]; ACSR9C_01170 [YAE47044.1]
GT2+GT25 (1): ACSR9C_17040 [YAE45918.1]
GT4 (3): ACSR9C_00455 [YAE46905.1]; ACSR9C_07970 (WcaI) [YAE48287.1]; ACSR9C_08000 (WcaL) [YAE48293.1]
GT5 (1): ACSR9C_01450 (GlgA) [YAE47093.1]
GT8 (3): ACSR9C_00475 [YAE46909.1]; ACSR9C_00465 [YAE46907.1]; ACSR9C_00470 [YAE46908.1]
GT9 (3): ACSR9C_00500 (RfaF) [YAE46914.1]; ACSR9C_00480 (RfaQ) [YAE46910.1]; ACSR9C_00495 (RfaC) [YAE46913.1]
GT19 (1): ACSR9C_17560 (LpxB) [YAE46010.1]
GT20 (1): ACSR9C_09270 (OtsA) [YAE48525.1]
GT26 (1): ACSR9C_21600 (WecG) [YAE46743.1]
GT28 (1): ACSR9C_18010 (MurG) [YAE46094.1]
GT30 (1): ACSR9C_00450 (WaaA) [YAE46904.1]
GT35 (2): ACSR9C_01505 (MalP) [YAE47103.1]; ACSR9C_01455 (GlgP) [YAE47094.1]
GT51 (5): ACSR9C_02480 (MtgA) [YAE47281.1]; ACSR9C_15050 (SdhB) [YAE45543.1]; ACSR9C_01600 (MrcA) [YAE47122.1]; ACSR9C_17720 (MrcB) [YAE46041.1]; ACSR9C_05825 (PbpC) [YAE47889.1]
GT52 (1): ACSR9C_00175 [YAE46851.1]
GT56 (1): ACSR9C_21610 [YAE46745.1]
GT111 (1): ACSR9C_08035 [YAE48300.1]
GT119 (2): ACSR9C_15445 (MrdB) [YAE45611.1]; ACSR9C_18015 (FtsW) [YAE46095.1]
GT120 (1): ACSR9C_21605 (WzyE) [YAE46744.1]
GT121 (1): ACSR9C_00490 [YAE46912.1]
GTnc (2): ACSR9C_17030 (fragment) [YAE45916.1]; ACSR9C_07935 (WcaC) [YAE48282.1]
CE8 (1): ACSR9C_14750 [YAE45491.1]
CE9 (2): ACSR9C_15285 (NagA) [YAE45587.1]; ACSR9C_02810 (NagA) [YAE47342.1]
CE11 (1): ACSR9C_17980 (LpxC) [YAE46088.1]
CBM34+GH13 (1): ACSR9C_16530 (MalZ) [YAE45818.1]
CBM48+GH13 (2): ACSR9C_01435 (GlgB) [YAE47090.1]; ACSR9C_01440 (GlgX) [YAE47091.1]
CBM50 (4): ACSR9C_05010 (LysM) [YAE47748.1]; ACSR9C_04600 (NlpD) [YAE47676.1]; ACSR9C_09480 (MepM) [YAE48566.1]; ACSR9C_04085 (ActS) [YAE47579.1]